# L484_008004 targets

Organism: Morus notabilis
Source: PlantRegMap
Method: promoter scan with the factor's binding motif, no further support

Genes with the motif in their promoter (384):
G-type L484_000124 L484_000129 L484_000167 L484_000182 L484_000212 L484_000230 L484_000256 L484_000277 L484_000403 L484_000414 L484_000421 L484_000481 L484_000495 L484_000738 L484_000809 L484_000810 L484_000811 L484_000847 L484_000902 L484_000904 L484_001337 L484_001513 L484_001562 L484_001589
L484_001595 L484_001671 L484_001681 L484_001845 L484_001911 L484_001989 L484_002025 L484_002050 L484_002127 L484_002292 L484_002303 L484_002340 L484_002353 L484_002358 L484_002512 L484_002515 L484_002526 L484_002528 L484_002547 L484_002574 L484_002778 L484_002779 L484_002835 L484_003067 L484_003236
L484_003255 L484_003377 L484_003679 L484_003709 L484_003758 L484_003823 L484_003875 L484_003882 L484_003964 L484_004083 L484_004180 L484_004191 L484_004309 L484_004342 L484_004421 L484_004494 L484_004657 L484_004718 L484_004734 L484_004823 L484_004881 L484_004971 L484_005019 L484_005347 L484_005436
L484_005465 L484_005521 L484_005642 L484_005697 L484_005800 L484_005892 L484_005923 L484_005961 L484_006107 L484_006122 L484_006230 L484_006231 L484_006239 L484_006244 L484_006381 L484_006433 L484_006609 L484_006634 L484_006710 L484_006722 L484_006846 L484_006856 L484_006942 L484_006958 L484_007025
L484_007199 L484_007203 L484_007397 L484_007404 L484_007712 L484_007733 L484_007750 L484_007843 L484_007849 L484_007892 L484_008100 L484_008129 L484_008288 L484_008294 L484_008366 L484_008410 L484_008437 L484_008543 L484_008711 L484_008713 L484_008742 L484_008764 L484_008861 L484_008904 L484_008950
L484_009026 L484_009125 L484_009216 L484_009245 L484_009269 L484_009303 L484_009373 L484_009507 L484_009542 L484_009621 L484_009622 L484_009685 L484_009691 L484_009906 L484_009951 L484_010102 L484_010377 L484_010386 L484_010479 L484_010480 L484_010549 L484_010573 L484_010889 L484_011019 L484_011191
L484_011456 L484_011461 L484_011463 L484_011555 L484_011589 L484_011623 L484_011722 L484_011738 L484_011816 L484_011830 L484_011875 L484_011878 L484_012102 L484_012172 L484_012271 L484_012316 L484_012408 L484_012739 L484_012804 L484_012826 L484_012957 L484_013119 L484_013132 L484_013192 L484_013193
L484_013386 L484_013398 L484_013408 L484_013417 L484_013679 L484_013760 L484_013795 L484_013801 L484_013854 L484_013858 L484_013913 L484_013947 L484_013948 L484_013951 L484_013955 L484_013971 L484_013980 L484_014418 L484_014419 L484_014420 L484_014436 L484_014469 L484_014524 L484_014540 L484_014666
L484_014704 L484_014706 L484_014707 L484_014721 L484_014750 L484_014773 L484_014823 L484_014833 L484_014964 L484_014966 L484_014967 L484_014992 L484_015001 L484_015028 L484_015241 L484_015285 L484_015314 L484_015454 L484_015466 L484_015632 L484_015641 L484_015666 L484_015906 L484_015921 L484_015979
L484_016036 L484_016048 L484_016384 L484_016457 L484_016459 L484_017121 L484_017295 L484_017324 L484_017345 L484_017421 L484_017579 L484_017692 L484_017770 L484_017796 L484_017949 L484_017976 L484_018051 L484_018054 L484_018125 L484_018199 L484_018395 L484_018404 L484_018446 L484_018591 L484_018648
L484_018683 L484_018706 L484_018777 L484_018791 L484_018812 L484_018886 L484_018896 L484_018904 L484_018987 L484_019156 L484_019189 L484_019190 L484_019269 L484_019337 L484_019418 L484_019469 L484_019525 L484_019592 L484_019593 L484_019784 L484_019809 L484_020097 L484_020098 L484_020210 L484_020213
L484_020370 L484_020475 L484_020504 L484_020520 L484_020662 L484_020716 L484_020894 L484_020964 L484_021061 L484_021062 L484_021109 L484_021172 L484_021514 L484_021517 L484_021566 L484_021603 L484_021667 L484_021677 L484_021746 L484_021761 L484_021911 L484_021971 L484_022067 L484_022185 L484_022199
L484_022227 L484_022244 L484_022373 L484_022430 L484_022431 L484_022533 L484_022624 L484_022649 L484_022664 L484_022750 L484_022800 L484_022840 L484_023083 L484_023364 L484_023365 L484_023392 L484_023431 L484_023468 L484_023520 L484_023538 L484_023664 L484_023665 L484_023700 L484_023749 L484_023847
L484_023936 L484_023996 L484_024016 L484_024076 L484_024119 L484_024169 L484_024195 L484_024219 L484_024552 L484_024569 L484_024681 L484_024743 L484_024868 L484_024955 L484_025024 L484_025031 L484_025136 L484_025292 L484_025296 L484_025330 L484_025424 L484_025484 L484_025512 L484_025675 L484_025747
L484_025840 L484_026049 L484_026050 L484_026094 L484_026272 L484_026303 L484_026345 L484_026348 L484_026451 L484_026508 L484_026514 L484_026601 L484_026629 L484_026734 L484_026845 L484_026988 L484_027034 L484_027074 L484_027218 L484_027329 L484_027351 L484_027610 L484_027770 L484_027842 L484_027907
L484_027908 L484_028005 L484_028008 L484_028021 L484_028024 L484_028025 NAC Receptor-like TMV
